acetaldehyde biosynthesis I

Organism: Brassica rapa ssp. Pekinensis
Source: ChinesecabbageCyc enzyme list, placed on PMN pathways by enzyme name (computationally predicted pathway/genome database)

Identifier: PWY-6333
Synonyms: anoxic acetaldehyde biosynthesis; flooding related acetaldehyde biosynthesis
Pathway class: Acetaldehyde Biosynthesis
Linked pathways: pyruvate -> glycolysis I (from glucose 6-phosphate)
Evidence in the reference record: experimental
References: PMID 12857811

Summary (from the reference record of this pathway):
Acetaldehyde is one of the products that are released by plants into the atmosphere. This compound is reactive and of immense interest to atmospheric chemists, who are not able to account for large amounts of biogenic acetaldehyde [PMID 19538397]. This pathway describes the biosynthesis of acetaldehyde under flooding conditions. Under these conditions acetaldehyde is primarily emmited from the roots. One source of acetaldehyde is ethanol, which is produced under anoxic conditions. The ethanol is reduced to acetaldehyde by alcohol dehydrogenase enzymes. Another source for acetaldehyde is pyruvate. The roots use glycosis as the main source of ATP under flooding, resulting in pyruvate formation. The pyruvate is decarboxylated by the pyruvate decarboxylase (PDC) to form acetaldehyde. Pyruvic decarboxylase (PDC) is essential for the survival of plants under anaerobic conditions [PMID 8806407]. Sequence comparison of cis-regulating signals of acetaldehyde dehydrogenase (adh) from different species such as Nicotiana tabacum, Pisum sativum and Zea mays showed that a short stretch of the promoter region may be involved in the anaerobic regulation of plant adh genes [PMID 3309331].

Steps:
1. ethanol + NAD+ <=> acetaldehyde + NADH + H+ (EC 1.1.1.1; ALCOHOL-DEHYDROG-RXN)
   enzyme: alcohol dehydrogenase, encoded by BRAA09G021000.3.5C, BRAA09G033740.3.5C, BRAA09G042410.3.5C, BRAA09G057040.3.5C, BRAA05G023510.3.5C, BRAA05G023520.3.5C, BRAA01G012740.3.5C, BRAA06G044000.3.5C, BRAA06G044900.3.5C, BRAA07G015130.3.5C, BRAA07G028120.3.5C, BRAA07G041580.3.5C, BRAA08G027410.3.5C, BRAA02G043730.3.5C

Genes (14): BRAA09G021000.3.5C, BRAA09G033740.3.5C, BRAA09G042410.3.5C, BRAA09G057040.3.5C, BRAA05G023510.3.5C, BRAA05G023520.3.5C, BRAA01G012740.3.5C, BRAA06G044000.3.5C, BRAA06G044900.3.5C, BRAA07G015130.3.5C, BRAA07G028120.3.5C, BRAA07G041580.3.5C, BRAA08G027410.3.5C, BRAA02G043730.3.5C
